Lipoprotein biosynthesis (diacylglyceryl transfer) in Pistricoccus aurantiacus

Class: Protein modification. Proteins placed by automatic annotation (unreviewed entries).

Member: phosphatidylglycerol--prolipoprotein diacylglyceryl transferase (EC 2.5.1.145). Genes: lgt (FGL86_00340, A0A5B8SNM9), lgt (FGL86_09120, A0A5B8ST85)
  L-cysteinyl-[prolipoprotein] + a 1,2-diacyl-sn-glycero-3-phospho-(1'-sn-glycerol) = an S-1,2-diacyl-sn-glyceryl-L-cysteinyl-[prolipoprotein] + sn-glycerol 1-phosphate + H(+) [RHEA:56712]
